# Starch and sucrose metabolism - Galleria mellonella (greater wax moth)
KEGG pathway gmw00500
Organism: Galleria mellonella (greater wax moth) (Eukaryotes > Animals > Insects > Lepidoptera)
The steps and any description are KEGG's general ones. This genome's genes are matched to them by orthology.
Only part of this genome's gene assignments is listed here.
Class: Metabolism > Carbohydrate metabolism

## Glycogen degradation, glycogen => glucose-6P (module M00855, complete in this genome)
1) Starch => D-Glucose 1-phosphate. Starch + Orthophosphate <=> Amylose + D-Glucose 1-phosphate (R02111, EC 2.4.1.1). Catalysed by glycogen phosphorylase: Glyp (113512284); glycogen debranching enzyme: 113509989.
2) D-Glucose 1-phosphate <=> D-Glucose 6-phosphate (R08639, EC 5.4.2.2). Catalysed by phosphoglucomutase: Pgm1 (113516064).

## Glycogen biosynthesis, glucose-1P => glycogen/starch (module M00854, partly present)
1) D-Glucose 1-phosphate => UDP-glucose. UTP + D-Glucose 1-phosphate <=> Diphosphate + UDP-glucose (R00289, EC 2.7.7.9). Catalysed by UTP--glucose-1-phosphate uridylyltransferase: UGP (113519952).
2) UDP-glucose => Amylose. UDP-glucose + Amylose <=> UDP + Amylose (R00292, EC 2.4.1.11). Catalysed by glycogen synthase: GlyS (113516598).
3) From the substrate of step 1: D-Glucose 1-phosphate => ADP-glucose. Reaction R00948.
4) ADP-glucose => Amylose. Reaction R02421.
5) Amylose <=> Starch (R02110, EC 2.4.1.18). Catalysed by 1,4-alpha-glucan branching enzyme: AGBE (113515958).

## Further reactions
* D-Glucose => D-Glucose 6-phosphate. ATP + D-Glucose <=> ADP + D-Glucose 6-phosphate (R00299, EC 2.7.1.1). Catalysed by hexokinase: Hex-A (113509732).
* D-Glucose 6-phosphate => D-Glucose. D-Glucose 6-phosphate + H2O <=> D-Glucose + Orthophosphate (R00303, EC 3.1.3.9). Catalysed by glucose-6-phosphatase: G6P (113516164).
* alpha,alpha-Trehalose => D-Glucose. alpha,alpha-Trehalose + H2O <=> 2 D-Glucose (R00010, EC 3.2.1.28). Catalysed by alpha,alpha-trehalase: Treh-2 (113513675).
* D-Glucose 6-phosphate <=> D-Fructose 6-phosphate (R00771, EC 5.3.1.9). Catalysed by glucose-6-phosphate isomerase: Pgi (113511084).
* UDP-glucose + D-Glucose 6-phosphate => alpha,alpha'-Trehalose 6-phosphate. UDP-glucose + alpha-D-Glucose 6-phosphate <=> UDP + alpha,alpha'-Trehalose 6-phosphate (R02737, EC 2.4.1.15). Catalysed by trehalose 6-phosphate synthase/phosphatase: Tps1 (113513766).
* alpha,alpha'-Trehalose 6-phosphate => alpha,alpha-Trehalose. alpha,alpha'-Trehalose 6-phosphate + H2O <=> alpha,alpha-Trehalose + Orthophosphate (R02778, EC 3.1.3.12). Catalysed by trehalose 6-phosphate synthase/phosphatase: Tps1.
* Starch <=> Dextrin + Maltose (R02112, EC 3.2.1.1). Catalysed by alpha-amylase: Amy (128199996).
* Maltose => D-Glucose. Maltose + H2O <=> 2 D-Glucose (R00028, EC 3.2.1.20). Catalysed by alpha-glucosidase: 113516895, 113522315; lysosomal alpha-glucosidase: 113517954, 113520941.
* Maltodextrin => Maltose. Maltodextrin + H2O <=> Maltose (R11262, EC 3.2.1.1). Catalysed by alpha-amylase: Amy.
* Sucrose => D-Glucose + D-Fructose. Sucrose + H2O <=> D-Fructose + D-Glucose (R00801, EC 3.2.1.20). Catalysed by alpha-glucosidase: 113516895, 113522315; lysosomal alpha-glucosidase: 113517954, 113520941.
* D-Fructose => D-Fructose 6-phosphate. ATP + D-Fructose <=> ADP + D-Fructose 6-phosphate (R00760, EC 2.7.1.1). Catalysed by hexokinase: Hex-A.

## Other genes on the map
* Pgm2a (113523497): phosphoglucomutase / phosphopentomutase [K15779; EC 5.4.2.2, 5.4.2.7]

## Modules complete in this genome
* Glycogen degradation, glycogen => glucose-6P (M00855)
